Ethylene biosynthesis and signaling

Organism: Ficus carica
Source: Plant Reactome R-FCR-5225808

Inferred computationally, by protein orthology, from the curated rice pathway; names of forms and residue numbers follow that pathway's proteins.

Part of: Hormone signaling, transport, and metabolism
Child pathways:
- Ethylene biosynthesis from methionine
- Ethylene mediated signaling

Genes (sub-pathways included) (16): FCD_00000924, FCD_00003655, FCD_00006019, FCD_00006097, FCD_00008212, FCD_00010133, FCD_00012065, FCD_00012067, FCD_00012068, FCD_00023280, FCD_00029195, FCD_00029225, FCD_00030250, FCD_00031211, FCD_00036431, FCD_00037274